# RNA processing > mRNA silencing > transacting siRNA pathway > DRB4-DRB7.1 dsRNA-binding regulator complex > component DRB7

Organism: Vaccinium macrocarpon
Source: MapMan bin assignment (PLAZA 5.0)

Genes assigned to this bin (1):
- vmacro19037

Identifier: 16.9.1.4.2
Parent bin: RNA processing > mRNA silencing > transacting siRNA pathway > DRB4-DRB7.1 dsRNA-binding regulator complex
